Organism: Zea mays CML247
Source: MaizeGDB_E2P2_CML247 E2P2 pathway table (computationally predicted pathway/genome database)

Reactions in order:
1. 3-methyl-2-oxobutanoate + a [BCAA dehydrogenase E2 protein] N6-lipoyl-L-lysine + H+ => an [apo BCAA dehydrogenase E2 protein] N6-S-[2-methylpropanoyl]dihydrolipoyl-L-lysine + CO2 (EC 1.2.4.4)
   enzyme: 3-methyl-2-oxobutanoate dehydrogenase (2-methylpropanoyl-transferring), encoded by Zm00023ab033590, Zm00023ab113020, Zm00023ab113690, Zm00023ab120150, Zm00023ab134510, Zm00023ab214980, Zm00023ab312370, Zm00023ab350680, Zm00023ab354200, Zm00023ab420740
   follows step 3
2. an [apo BCAA dehydrogenase E2 protein] N6-S-[2-methylpropanoyl]dihydrolipoyl-L-lysine + coenzyme A => isobutanoyl-CoA + an [apo BCAA dehydrogenase E2 protein] N6-dihydrolipoyl-L-lysine (EC 2.3.1.168)
   enzyme: dihydrolipoyllysine-residue (2-methylpropanoyl)transferase, encoded by Zm00023ab134120
3. an [apo BCAA dehydrogenase E2 protein] N6-dihydrolipoyl-L-lysine + NAD+ <=> a [BCAA dehydrogenase E2 protein] N6-lipoyl-L-lysine + NADH + H+ (EC 1.8.1.4)
   enzyme: dihydrolipoyl dehydrogenase, encoded by Zm00023ab134510, Zm00023ab291080, Zm00023ab350680, Zm00023ab351070, Zm00023ab355810

Genes (14): Zm00023ab033590, Zm00023ab113020, Zm00023ab113690, Zm00023ab120150, Zm00023ab134510, Zm00023ab214980, Zm00023ab312370, Zm00023ab350680, Zm00023ab354200, Zm00023ab420740, Zm00023ab134120, Zm00023ab291080, Zm00023ab351070, Zm00023ab355810

Pathway name: 2-oxoisovalerate decarboxylation to isobutanoyl-CoA

Identifier: PWY-5046
Synonyms: branched-chain α-keto acid dehydrogenase system; branched-chain α-keto acid dehydrogenase complex; branched-chain 2-oxo acid dehydrogenase complex; branched-chain 2-oxo acid dehydrogenase system
Pathway class: Respiration
Evidence in the reference record: computational

Summary (from the reference record of this pathway):
General information: Branched-chain α-keto acid dehydrogenase, also known as BCKDH, is a mitochondrial multienzyme complex that catalyzes the oxidative decarboxylation of branched-chain α-keto acids, which are the result of the deamination of branched-chain amino acids, such as L-leucine, L-isoleucine and L-valine (see superpathway of leucine, valine, and isoleucine biosynthesis). BCKDH is composed of three catalytic units: (i) a branched-chain α-keto acid decarboxylase, also refered to as E1 subunit (EC 1.2.4.4). This subunit is itself composed of two types of subunits: E1α and E1β; (ii) a dihydrolipoyl transacylase, E2 (EC 2.3.1.168), which was shown to form a 24-mer core with octagonal symmetry [PMID 10933498]; and (iii) a dihydrolipoyl dehydrogenase E3 (EC 1.8.1.4).
